Fatty acid biosynthesis in Deinococcus indicus

Class: Lipid metabolism. Proteins placed by automatic annotation (unreviewed entries).

Member: beta-ketoacyl-[acyl-carrier-protein] synthase III (EC 2.3.1.180). Genes: fabH (CBQ26_09285, A0A2D0A812)
  malonyl-[ACP] + acetyl-CoA + H(+) = 3-oxobutanoyl-[ACP] + CO2 + CoA [RHEA:12080]
Member: 3-oxoacyl-[acyl-carrier-protein] reductase (EC 1.1.1.100). Genes: CBQ26_09300 (A0A2D0A815)
  a (3R)-hydroxyacyl-[ACP] + NADP(+) = a 3-oxoacyl-[ACP] + NADPH + H(+) [RHEA:17397]
Member: beta-ketoacyl-[acyl-carrier-protein] synthase I (EC 2.3.1.41); beta-ketoacyl-[acyl-carrier-protein] synthase II (EC 2.3.1.179). Genes: CBQ26_09310 (A0A2D0A825)
  a fatty acyl-[ACP] + malonyl-[ACP] + H(+) = a 3-oxoacyl-[ACP] + holo-[ACP] + CO2 [RHEA:22836]
  (9Z)-hexadecenoyl-[ACP] + malonyl-[ACP] + H(+) = 3-oxo-(11Z)-octadecenoyl-[ACP] + holo-[ACP] + CO2 [RHEA:55040]
Other members. Genes: CBQ26_08225 (A0A2D0A7I2), acpP (CBQ26_09305, A0A2D0A814)
